Glycine biosynthesis in Afipia massiliensis

Class: Amino-acid biosynthesis. Proteins placed by automatic annotation (unreviewed entries).

Sub-pathway: glycine from L-serine
Step 1 of 1: glycine hydroxymethyltransferase (EC 2.1.2.1). Genes: glyA (YH63_016405, A0A4U6BUN3)
  (6R)-5,10-methylene-5,6,7,8-tetrahydrofolate + glycine + H2O = (6S)-5,6,7,8-tetrahydrofolate + L-serine [RHEA:15481]
